MapMan bin: Protein translocation > nucleus > nucleocytoplasmic transport > cargo receptor activities > export karyopherin (XPO7)
Species: Lonicera japonica
Database: MapMan bin assignment (PLAZA 5.0)
Identifier: 23.5.1.2.14
Parent bin: Protein translocation > nucleus > nucleocytoplasmic transport > cargo receptor activities

Genes assigned to this bin (1):
- Lj9A653G52
